KBase model GCF_001017435.1: Taurine and hypotaurine metabolism
Organism: Caldimonas brevitalea
3 reactions and 3 genes.
The model file names no subsystems; reactions are grouped by the subsystem or pathway that their identifiers have in BiGG, VMH, KEGG or MetaCyc, so a group may be only a fragment of its pathway.

reaction | equation | compartment | EC | gene rule | PMID
rxn00225_c0: ATP:acetate phosphotransferase | ATP + Acetate ⇌ ADP + Acetylphosphate | cytosol | 2.7.2.1, 2.7.2.15 | AAW51_RS13130 | -
rxn00173_c0: acetyl-CoA:phosphate acetyltransferase | Phosphate + Acetyl-CoA ⇌ CoA + Acetylphosphate | cytosol | 2.3.1.8 | AAW51_RS13135 | -
rxn03630_c0: Taurine, 2-oxoglutarate:O2 oxidoreductase (sulfite-forming) | O2 + 2-Oxoglutarate + Taurine → CO2 + Succinate + Sulfite + Aminoacetaldehyde | cytosol | 1.14.11.17 | AAW51_RS22705 | -

Genes: AAW51_RS13130, AAW51_RS13135, AAW51_RS22705